Organism: Danaus chrysippus. Proteins placed by automatic annotation (unreviewed entries).

Member: diacylglycerol kinase (ATP) (EC 2.7.1.107); ceramide kinase (EC 2.7.1.138); acylglycerol kinase (EC 2.7.1.94). Genes: DCHRY22_LOCUS13063 (A0A8J2REH4)
  a 1,2-diacyl-sn-glycerol + ATP = a 1,2-diacyl-sn-glycero-3-phosphate + ADP + H(+) [RHEA:10272]
  1,2-di-(9Z-octadecenoyl)-sn-glycerol + ATP = 1,2-di-(9Z-octadecenoyl)-sn-glycero-3-phosphate + ADP + H(+) [RHEA:40327]
  1-hexadecanoyl-sn-glycerol + ATP = 1-hexadecanoyl-sn-glycero-3-phosphate + ADP + H(+) [RHEA:43308]
  N-(hexanoyl)sphing-4-enine + ATP = N-hexanoylsphing-4-enine 1-phosphate + ADP + H(+) [RHEA:43312]
  2-(5Z,8Z,11Z,14Z-eicosatetraenoyl)-glycerol + ATP = 2-(5Z,8Z,11Z,14Z-eicosatetraenoyl)-sn-glycero-3-phosphate + ADP + H(+) [RHEA:43316]
  a 1-acyl-sn-glycerol + ATP = a 1-acyl-sn-glycero-3-phosphate + ADP + H(+) [RHEA:33747]
  1-(5Z,8Z,11Z,14Z-eicosatetraenoyl)-sn-glycerol + ATP = 1-(5Z,8Z,11Z,14Z-eicosatetraenoyl)-sn-glycero-3-phosphate + ADP + H(+) [RHEA:43328]
  1-(9Z-octadecenoyl)-sn-glycerol + ATP = 1-(9Z-octadecenoyl)-sn-glycero-3-phosphate + ADP + H(+) [RHEA:41079]
  an N-acylsphing-4-enine + ATP = an N-acylsphing-4-enine 1-phosphate + ADP + H(+) [RHEA:17929]
  a 2-acylglycerol + ATP = a 2-acyl-sn-glycerol 3-phosphate + ADP + H(+) [RHEA:39847]
  a monoacylglycerol + ATP = a monoacyl-sn-glycero-3-phosphate + ADP + H(+) [RHEA:19293]
Member: diacylglycerol kinase (ATP) (EC 2.7.1.107); ceramide kinase (EC 2.7.1.138); acylglycerol kinase (EC 2.7.1.94). Genes: DCHRY22_LOCUS13063 (A0A8J2R343)
  1,2-di-(9Z-octadecenoyl)-sn-glycerol + ATP = 1,2-di-(9Z-octadecenoyl)-sn-glycero-3-phosphate + ADP + H(+) [RHEA:40327]
  a 1,2-diacyl-sn-glycerol + ATP = a 1,2-diacyl-sn-glycero-3-phosphate + ADP + H(+) [RHEA:10272]
  an N-acylsphing-4-enine + ATP = an N-acylsphing-4-enine 1-phosphate + ADP + H(+) [RHEA:17929]
  a 2-acylglycerol + ATP = a 2-acyl-sn-glycerol 3-phosphate + ADP + H(+) [RHEA:39847]
  1-(9Z-octadecenoyl)-sn-glycerol + ATP = 1-(9Z-octadecenoyl)-sn-glycero-3-phosphate + ADP + H(+) [RHEA:41079]
  1-hexadecanoyl-sn-glycerol + ATP = 1-hexadecanoyl-sn-glycero-3-phosphate + ADP + H(+) [RHEA:43308]
  N-(hexanoyl)sphing-4-enine + ATP = N-hexanoylsphing-4-enine 1-phosphate + ADP + H(+) [RHEA:43312]
  2-(5Z,8Z,11Z,14Z-eicosatetraenoyl)-glycerol + ATP = 2-(5Z,8Z,11Z,14Z-eicosatetraenoyl)-sn-glycero-3-phosphate + ADP + H(+) [RHEA:43316]
  a monoacylglycerol + ATP = a monoacyl-sn-glycero-3-phosphate + ADP + H(+) [RHEA:19293]
  a 1-acyl-sn-glycerol + ATP = a 1-acyl-sn-glycero-3-phosphate + ADP + H(+) [RHEA:33747]
  1-(5Z,8Z,11Z,14Z-eicosatetraenoyl)-sn-glycerol + ATP = 1-(5Z,8Z,11Z,14Z-eicosatetraenoyl)-sn-glycero-3-phosphate + ADP + H(+) [RHEA:43328]
Member: diacylglycerol kinase (ATP) (EC 2.7.1.107); acylglycerol kinase (EC 2.7.1.94); ceramide kinase (EC 2.7.1.138). Genes: DCHRY22_LOCUS13063 (A0A8J2R001)
  1,2-di-(9Z-octadecenoyl)-sn-glycerol + ATP = 1,2-di-(9Z-octadecenoyl)-sn-glycero-3-phosphate + ADP + H(+) [RHEA:40327]
  a 1,2-diacyl-sn-glycerol + ATP = a 1,2-diacyl-sn-glycero-3-phosphate + ADP + H(+) [RHEA:10272]
  1-(9Z-octadecenoyl)-sn-glycerol + ATP = 1-(9Z-octadecenoyl)-sn-glycero-3-phosphate + ADP + H(+) [RHEA:41079]
  1-hexadecanoyl-sn-glycerol + ATP = 1-hexadecanoyl-sn-glycero-3-phosphate + ADP + H(+) [RHEA:43308]
  N-(hexanoyl)sphing-4-enine + ATP = N-hexanoylsphing-4-enine 1-phosphate + ADP + H(+) [RHEA:43312]
  2-(5Z,8Z,11Z,14Z-eicosatetraenoyl)-glycerol + ATP = 2-(5Z,8Z,11Z,14Z-eicosatetraenoyl)-sn-glycero-3-phosphate + ADP + H(+) [RHEA:43316]
  a 2-acylglycerol + ATP = a 2-acyl-sn-glycerol 3-phosphate + ADP + H(+) [RHEA:39847]
  a monoacylglycerol + ATP = a monoacyl-sn-glycero-3-phosphate + ADP + H(+) [RHEA:19293]
  an N-acylsphing-4-enine + ATP = an N-acylsphing-4-enine 1-phosphate + ADP + H(+) [RHEA:17929]
  a 1-acyl-sn-glycerol + ATP = a 1-acyl-sn-glycero-3-phosphate + ADP + H(+) [RHEA:33747]
  1-(5Z,8Z,11Z,14Z-eicosatetraenoyl)-sn-glycerol + ATP = 1-(5Z,8Z,11Z,14Z-eicosatetraenoyl)-sn-glycero-3-phosphate + ADP + H(+) [RHEA:43328]

Pathway: glycerolipid metabolism (lipid metabolism) in Danaus chrysippus.
